Pantothenate and CoA biosynthesis - Niallia taxi
KEGG pathway ntx00770
Organism: Niallia taxi (Prokaryotes > Bacteria > Bacilli > Niallia)
Genes are placed on KEGG's reference pathway by orthology. The organism may not use every step.
Class: Metabolism > Metabolism of cofactors and vitamins

Pantothenate biosynthesis, valine/L-aspartate => pantothenate (module M00119, complete in this genome)
1) L-Valine <=> 3-Methyl-2-oxobutanoic acid. L-Valine + 2-Oxoglutarate <=> 3-Methyl-2-oxobutanoic acid + L-Glutamate (R01214, EC 2.6.1.42). Catalysed by branched-chain amino acid aminotransferase: NQZ71_12405.
2) 3-Methyl-2-oxobutanoic acid => 2-Dehydropantoate. 5,10-Methylenetetrahydrofolate + 3-Methyl-2-oxobutanoic acid + H2O <=> Tetrahydrofolate + 2-Dehydropantoate (R01226, EC 2.1.2.11). Catalysed by 3-methyl-2-oxobutanoate hydroxymethyltransferase: panB (NQZ71_09375).
3) 2-Dehydropantoate <=> (R)-Pantoate. (R)-Pantoate + NADP+ <=> 2-Dehydropantoate + NADPH + H+ (R02472, EC 1.1.1.169). Catalysed by 2-dehydropantoate 2-reductase: NQZ71_15420, NQZ71_21775, NQZ71_25055.
4) New starting compound: L-Aspartate => beta-Alanine. L-Aspartate <=> beta-Alanine + CO2 (R00489, EC 4.1.1.11). Catalysed by aspartate 1-decarboxylase: panD (NQZ71_09385).
5) (R)-Pantoate + beta-Alanine => Pantothenate. ATP + (R)-Pantoate + beta-Alanine <=> AMP + Diphosphate + Pantothenate (R02473, EC 6.3.2.1). Catalysed by pantoate--beta-alanine ligase: panC (NQZ71_09380).

Coenzyme A biosynthesis, pantothenate => CoA (module M00120, complete in this genome)
1) Pantothenate => D-4'-Phosphopantothenate. ATP + Pantothenate <=> ADP + D-4'-Phosphopantothenate (R03018, EC 2.7.1.33). Catalysed by type III pantothenate kinase: NQZ71_01915; type II pantothenate kinase: coaW (NQZ71_09635).
2) D-4'-Phosphopantothenate => (R)-4'-Phosphopantothenoyl-L-cysteine. CTP + D-4'-Phosphopantothenate + L-Cysteine <=> CMP + Diphosphate + (R)-4'-Phosphopantothenoyl-L-cysteine (R04231, EC 6.3.2.5). Catalysed by phosphopantothenoylcysteine decarboxylase / phosphopantothenate---cysteine ligase: coaBC (NQZ71_15170).
3) (R)-4'-Phosphopantothenoyl-L-cysteine => Pantetheine 4'-phosphate. (R)-4'-Phosphopantothenoyl-L-cysteine <=> Pantetheine 4'-phosphate + CO2 (R03269, EC 4.1.1.36). Catalysed by phosphopantothenoylcysteine decarboxylase / phosphopantothenate---cysteine ligase: coaBC.
4) Pantetheine 4'-phosphate <=> Dephospho-CoA. ATP + Pantetheine 4'-phosphate <=> Diphosphate + Dephospho-CoA (R03035, EC 2.7.7.3). Catalysed by pantetheine-phosphate adenylyltransferase: coaD (NQZ71_15460).
5) Dephospho-CoA => CoA. ATP + Dephospho-CoA <=> ADP + CoA (R00130, EC 2.7.1.24). Catalysed by dephospho-CoA kinase: coaE (NQZ71_07080).

Further reactions
- 3-Aminopropanal => beta-Alanine. 3-Aminopropanal + NAD+ + H2O <=> beta-Alanine + NADH + H+ (R00904, EC 1.2.1.3). Catalysed by aldehyde dehydrogenase (NAD+): NQZ71_11640, NQZ71_20725.
- CoA + Apo-[acyl-carrier protein] => Acyl-carrier protein + Adenosine 3',5'-bisphosphate. CoA + Apo-[acyl-carrier protein] <=> Adenosine 3',5'-bisphosphate + Acyl-carrier protein (R01625, EC 2.7.8.7, 2.7.8.-). Catalysed by holo-[acyl-carrier protein] synthase: acpS (NQZ71_00725); 4'-phosphopantetheinyl transferase: NQZ71_25030.
- Pyruvate => (S)-2-Acetolactate. (S)-2-Acetolactate + CO2 <=> 2 Pyruvate (R00226, EC 2.2.1.6). Catalysed by acetolactate synthase I/II/III large subunit: ilvB (NQZ71_07360), alsS (NQZ71_19780); acetolactate synthase I/III small subunit: ilvN (NQZ71_07365).
- (S)-2-Acetolactate => (R)-2,3-Dihydroxy-3-methylbutanoate. (R)-2,3-Dihydroxy-3-methylbutanoate + NADP+ <=> (S)-2-Acetolactate + NADPH + H+ (R04439, EC 1.1.1.86). Catalysed by ketol-acid reductoisomerase: ilvC (NQZ71_07370).
- (R)-2,3-Dihydroxy-3-methylbutanoate => 3-Methyl-2-oxobutanoic acid. (R)-2,3-Dihydroxy-3-methylbutanoate <=> 3-Methyl-2-oxobutanoic acid + H2O (R04441, EC 4.2.1.9). Catalysed by dihydroxy-acid dehydratase: ilvD (NQZ71_01005).
- 3-Ureidopropionate => beta-Alanine. 3-Ureidopropionate + H2O <=> beta-Alanine + CO2 + Ammonia (R00905, EC 3.5.1.6). Catalysed by beta-ureidopropionase / N-carbamoyl-L-amino-acid hydrolase: NQZ71_11765.
- Pantetheine => Pantetheine 4'-phosphate. ATP + Pantetheine <=> ADP + Pantetheine 4'-phosphate (R02971, EC 2.7.1.33). Catalysed by type III pantothenate kinase: NQZ71_01915; type II pantothenate kinase: coaW.
- N-((R)-Pantothenoyl)-L-cysteine => (R)-4'-Phosphopantothenoyl-L-cysteine. ATP + N-((R)-Pantothenoyl)-L-cysteine <=> ADP + (R)-4'-Phosphopantothenoyl-L-cysteine (R04391, EC 2.7.1.33). Catalysed by type III pantothenate kinase: NQZ71_01915; type II pantothenate kinase: coaW.

Compounds on the reference map, across all species
CoA; Pyruvate; L-Aspartate; Adenosine 3',5'-bisphosphate; L-Cysteine; beta-Alanine; Uracil; 3-Methyl-2-oxobutanoic acid; L-Valine; Acyl-carrier protein; 5,6-Dihydrouracil; (R)-Pantoate; Spermine; Pantetheine; Pantothenate; Dephospho-CoA; 2-Dehydropantoate; (R)-4-Dehydropantoate; (R)-3,3-Dimethylmalate; Pantetheine 4'-phosphate; 3-Ureidopropionate; D-4'-Phosphopantothenate; Apo-[acyl-carrier protein]; N-((R)-Pantothenoyl)-L-cysteine; (R)-2,3-Dihydroxy-3-methylbutanoate; (R)-4'-Phosphopantothenoyl-L-cysteine; 3-Aminopropanal; Pantothenol; (S)-2-Acetolactate; (R)-4-Phosphopantoate

Modules complete in this genome
- Valine/isoleucine biosynthesis, pyruvate => valine / 2-oxobutanoate => isoleucine (M00019)
- Pantothenate biosynthesis, valine/L-aspartate => pantothenate (M00119)
- Coenzyme A biosynthesis, pantothenate => CoA (M00120)

Related pathways
- Glycolysis / Gluconeogenesis; Pyrimidine metabolism; Alanine, aspartate and glutamate metabolism; Cysteine and methionine metabolism; Arginine and proline metabolism; beta-Alanine metabolism; Propanoate metabolism
